16S rRNA modification in Nitrospira defluvii

Genome GCA_000196815.1 (Other_Bacteria); 11 of 16 orthologous groups present.

- RsmA, 16S rRNA A1518 and A1519 N6-dimethyltransferase RsmA/KsgA/DIM1 (COG0030; EC 2.1.1.182): NIDE0538 (CBK40313.1, 267 aa)
  adenosine(1518)/adenosine(1519) in 16S rRNA + 4 S-adenosyl-L-methionine = N(6)-dimethyladenosine(1518)/N(6)-dimethyladenosine(1519) in 16S rRNA + 4 S-adenosyl-L-homocysteine + 4 H(+)
- RsmB, 16S rRNA C967 or C1407 C5-methylase, RsmB/RsmF family (COG0144; EC 2.1.1.176): NIDE0396 (CBK40173.1, 449 aa)
  cytidine(967) in 16S rRNA + S-adenosyl-L-methionine = 5-methylcytidine(967) in 16S rRNA + S-adenosyl-L-homocysteine + H(+)
- RsmC, 16S rRNA G1207 or 23S rRNA G1835 methylase RsmC/RlmG (COG2813; EC 2.1.1.172;EC 2.1.1.174): NIDE3307 (CBK42995.1, 329 aa)
  guanosine(1207) in 16S rRNA + S-adenosyl-L-methionine = N(2)-methylguanosine(1207) in 16S rRNA + S-adenosyl-L-homocysteine + H(+); guanosine(1835) in 23S rRNA + S-adenosyl-L-methionine = N(2)-methylguanosine(1835) in 23S rRNA + S-adenosyl-L-homocysteine + H(+)
- RsmD, 16S rRNA G966 N2-methylase RsmD (COG0742; EC 2.1.1.171): NIDE2565 (CBK42274.1, 190 aa)
  guanosine(966) in 16S rRNA + S-adenosyl-L-methionine = N(2)-methylguanosine(966) in 16S rRNA + S-adenosyl-L-homocysteine + H(+)
- RsmE, 16S rRNA U1498 N3-methylase RsmE (COG1385; EC 2.1.1.193): NIDE1726 (CBK41458.1, 245 aa)
  uridine(1498) in 16S rRNA + S-adenosyl-L-methionine = N(3)-methyluridine(1498) in 16S rRNA + S-adenosyl-L-homocysteine + H(+)
- RsmG, 16S rRNA G527 N7-methylase RsmG (COG0357; EC 2.1.1.170): NIDE0363 (CBK40142.1, 218 aa)
  guanosine(527) in 16S rRNA + S-adenosyl-L-methionine = N(7)-methylguanosine(527) in 16S rRNA + S-adenosyl-L-homocysteine
- RmsH, 16S rRNA C1402 N4-methylase RsmH (COG0275; EC 2.1.1.199): NIDE0753 (CBK40520.1, 309 aa)
  cytidine(1402) in 16S rRNA + S-adenosyl-L-methionine = N(4)-methylcytidine(1402) in 16S rRNA + S-adenosyl-L-homocysteine + H(+)
- RsmI, 16S rRNA C1402 (ribose-2'-O) methylase RsmI (COG0313; EC 2.1.1.198): NIDE2747 (CBK42453.1, 250 aa)
  cytidine(1402) in 16S rRNA + S-adenosyl-L-methionine = 2'-O-methylcytidine(1402) in 16S rRNA + S-adenosyl-L-homocysteine + H(+)
- RimM, 16S rRNA maturation factor RimM (COG0806): NIDE3072 (CBK42768.1, 175 aa)
- RsuA, 16S rRNA U516 or 23S rRNA U2605 pseudouridylate synthase RsuA (COG1187; EC 5.4.99.19): NIDE1423 (CBK41172.1, 420 aa), NIDE1434 (CBK41183.1, 195 aa), NIDE2595 (CBK42301.1, 255 aa), NIDE3971 (CBK43641.1, 236 aa)
  uridine(516) in 16S rRNA = pseudouridine(516) in 16S rRNA
- YbeY, 16S rRNA maturation RNase YbeY (COG0319): NIDE4088 (CBK43757.1, 156 aa)
Not found in this genome: IMP4 (COG2136), Nop10 (COG2260), Tsr3 (COG2042), GAR1 (COG3277), RlmE (COG0293)
